Regulon: Pavir.1KG510200 targets (part 1 of 2)
Species: Panicum virgatum
Database: PlantRegMap

Genes with the motif in their promoter (2600):
Pavir.8KG195700, Pavir.9KG170800, Pavir.7KG360500, Pavir.1KG339300, Pavir.J741500, Pavir.8KG041500, Pavir.9KG266400, Pavir.2KG303400, Pavir.2KG335000, Pavir.7NG397800, Pavir.5NG611200, Pavir.5KG506700, Pavir.9KG494900, Pavir.7NG350900, Pavir.2NG646800, Pavir.7KG430400, Pavir.6KG322400, Pavir.1NG320400, Pavir.4KG279900, Pavir.6KG201000, Pavir.5KG490000, Pavir.3NG305200, Pavir.7NG312100, Pavir.1KG352300, Pavir.9NG841000,
Pavir.8NG331500, Pavir.9NG283000, Pavir.2NG380200, Pavir.3NG020300, Pavir.5KG290900, Pavir.1KG053400, Pavir.7KG298100, Pavir.7KG004400, Pavir.2NG230900, Pavir.8NG110000, Pavir.6KG128600, Pavir.2NG593600, Pavir.3KG200300, Pavir.4KG021800, Pavir.1KG121900, Pavir.1NG561800, Pavir.7KG196200, Pavir.J506500, Pavir.4KG138500, Pavir.7KG190100, Pavir.1NG500600, Pavir.7NG154400, Pavir.4KG347400, Pavir.2NG002700, Pavir.3KG576500,
Pavir.5KG518700, Pavir.3KG486900, Pavir.6KG070400, Pavir.4KG045500, Pavir.9NG161600, Pavir.2KG168600, Pavir.6KG060100, Pavir.4KG346100, Pavir.8NG326200, Pavir.3NG227100, Pavir.3KG467200, Pavir.1NG316200, Pavir.1NG269200, Pavir.2KG081500, Pavir.9NG765900, Pavir.6NG294100, Pavir.3KG531900, Pavir.8KG345100, Pavir.2NG284300, Pavir.3KG451400, Pavir.5KG015900, Pavir.4KG386900, Pavir.6NG214900, Pavir.3KG306300, Pavir.1KG511400,
Pavir.1KG380600, Pavir.7KG250800, Pavir.5KG608800, Pavir.8KG160700, Pavir.5KG602000, Pavir.2NG117700, Pavir.9NG543900, Pavir.4NG152500, Pavir.2KG094600, Pavir.8NG202300, Pavir.9KG572100, Pavir.4KG209300, Pavir.2KG250000, Pavir.J369300, Pavir.9KG283600, Pavir.1KG310200, Pavir.7KG264700, Pavir.1NG238800, Pavir.4NG106700, Pavir.1NG530200, Pavir.J383200, Pavir.6KG111400, Pavir.9NG178300, Pavir.9NG447400, Pavir.4KG256800,
Pavir.5NG314000, Pavir.3KG193000, Pavir.1NG005700, Pavir.7KG132000, Pavir.6NG300600, Pavir.J082000, Pavir.1KG476300, Pavir.7KG012600, Pavir.J620700, Pavir.5NG347100, Pavir.2KG038800, Pavir.2NG408600, Pavir.3KG142400, Pavir.6KG254100, Pavir.5NG597300, Pavir.9KG509300, Pavir.8NG149400, Pavir.9NG064400, Pavir.4KG392900, Pavir.5NG503500, Pavir.4KG032600, Pavir.1KG430600, Pavir.1NG525100, Pavir.8NG020400, Pavir.4NG264800,
Pavir.3NG144700, Pavir.2KG541100, Pavir.5NG155900, Pavir.J679200, Pavir.1NG302200, Pavir.9KG027300, Pavir.J755800, Pavir.3KG278200, Pavir.7NG195000, Pavir.9KG339400, Pavir.5KG731200, Pavir.8KG250200, Pavir.8KG250500, Pavir.6KG236100, Pavir.4KG324000, Pavir.4KG247400, Pavir.2NG536400, Pavir.7KG360000, Pavir.9KG107800, Pavir.9KG501400, Pavir.5NG024500, Pavir.6NG270300, Pavir.5KG396600, Pavir.5NG049900, Pavir.5KG543900,
Pavir.1KG012000, Pavir.2KG470700, Pavir.J591800, Pavir.4KG093300, Pavir.6KG052300, Pavir.3NG124200, Pavir.6NG152600, Pavir.7KG238200, Pavir.1NG403700, Pavir.9KG058700, Pavir.5NG409400, Pavir.4NG042900, Pavir.2KG555400, Pavir.8NG093900, Pavir.6KG401900, Pavir.2NG243400, Pavir.4KG089800, Pavir.J410900, Pavir.3KG166200, Pavir.4KG237900, Pavir.2NG592700, Pavir.3KG391500, Pavir.7KG394600, Pavir.8NG248700, Pavir.1KG522700,
Pavir.8KG106000, Pavir.1NG267000, Pavir.7NG149600, Pavir.9NG489100, Pavir.3KG145700, Pavir.5KG126500, Pavir.7NG148000, Pavir.8KG094400, Pavir.7NG192200, Pavir.1KG301000, Pavir.2KG462400, Pavir.5KG389000, Pavir.2NG313700, Pavir.2KG340200, Pavir.1NG478800, Pavir.7NG090800, Pavir.J582700, Pavir.1NG512800, Pavir.9KG275000, Pavir.5KG488900, Pavir.6KG140700, Pavir.3NG244400, Pavir.2NG512900, Pavir.3NG025700, Pavir.7NG233500,
Pavir.5NG177100, Pavir.6KG205400, Pavir.5NG398700, Pavir.7KG380200, Pavir.J239500, Pavir.9NG618400, Pavir.7KG319200, Pavir.9NG214900, Pavir.4NG081700, Pavir.8KG096500, Pavir.9KG341700, Pavir.1KG369300, Pavir.7NG125800, Pavir.7KG434200, Pavir.6NG160000, Pavir.9KG380800, Pavir.1KG151200, Pavir.5NG409300, Pavir.9KG354500, Pavir.7NG408600, Pavir.1NG561200, Pavir.J271100, Pavir.5KG320400, Pavir.9KG068800, Pavir.2NG041200,
Pavir.6KG224000, Pavir.3NG085300, Pavir.4KG107600, Pavir.8KG164500, Pavir.8NG172600, Pavir.J660600, Pavir.1NG029100, Pavir.6NG240000, Pavir.5NG513400, Pavir.2NG458700, Pavir.9NG358300, Pavir.1NG556100, Pavir.3KG164900, Pavir.7NG260100, Pavir.9NG629200, Pavir.J298400, Pavir.9NG333800, Pavir.3KG336300, Pavir.2KG574900, Pavir.J296000, Pavir.5KG567900, Pavir.9NG169700, Pavir.1KG464700, Pavir.4KG099900, Pavir.2NG001600,
Pavir.2KG067200, Pavir.6NG067400, Pavir.5KG334900, Pavir.2NG274000, Pavir.7NG006400, Pavir.9NG318300, Pavir.5NG595700, Pavir.5NG139200, Pavir.7NG058700, Pavir.J132700, Pavir.8NG278800, Pavir.9NG047000, Pavir.7NG046700, Pavir.3KG166300, Pavir.6KG255700, Pavir.J708300, Pavir.7KG053700, Pavir.9NG445000, Pavir.9NG754300, Pavir.9NG297100, Pavir.8KG311100, Pavir.1NG048800, Pavir.7NG407200, Pavir.5KG091600, Pavir.1NG079000,
Pavir.4KG211100, Pavir.9KG089600, Pavir.7KG138400, Pavir.9NG518500, Pavir.2NG197800, Pavir.5KG684900, Pavir.9NG777700, Pavir.1NG047800, Pavir.1NG551500, Pavir.1KG452900, Pavir.3NG042200, Pavir.1NG169900, Pavir.7KG214500, Pavir.2NG215200, Pavir.2KG467600, Pavir.9NG849200, Pavir.9KG529300, Pavir.2KG223200, Pavir.5NG144000, Pavir.2NG115600, Pavir.6NG367700, Pavir.5KG254500, Pavir.6NG187000, Pavir.2KG446700, Pavir.4KG235900,
Pavir.4KG011300, Pavir.9NG026100, Pavir.8NG218800, Pavir.2NG430800, Pavir.1KG082500, Pavir.1KG056500, Pavir.4KG324200, Pavir.5NG441800, Pavir.3KG020500, Pavir.7NG183500, Pavir.9NG042300, Pavir.3KG388400, Pavir.9KG432200, Pavir.1KG483500, Pavir.3NG203900, Pavir.6KG385100, Pavir.2KG497800, Pavir.5NG611300, Pavir.9NG760800, Pavir.4KG087100, Pavir.5NG213000, Pavir.9KG593800, Pavir.3KG515600, Pavir.6KG350800, Pavir.5NG097000,
Pavir.5KG713400, Pavir.3KG112300, Pavir.7NG025800, Pavir.5NG438800, Pavir.5NG329700, Pavir.7NG149900, Pavir.1KG047100, Pavir.9NG601100, Pavir.4KG391000, Pavir.J385200, Pavir.8NG036200, Pavir.5KG674100, Pavir.4KG049000, Pavir.4NG243600, Pavir.7KG013100, Pavir.7NG295000, Pavir.3KG574900, Pavir.J011300, Pavir.J249200, Pavir.9KG148100, Pavir.5NG035400, Pavir.4KG158500, Pavir.8KG112500, Pavir.2NG396900, Pavir.2NG628200,
Pavir.9KG174700, Pavir.2NG017300, Pavir.3KG271000, Pavir.8NG138300, Pavir.8KG354100, Pavir.7NG056200, Pavir.8KG017100, Pavir.J597800, Pavir.5KG699000, Pavir.6KG306500, Pavir.2NG006800, Pavir.8KG076700, Pavir.9KG648400, Pavir.5KG560700, Pavir.9KG019600, Pavir.J018800, Pavir.3NG076000, Pavir.9NG558600, Pavir.3KG063400, Pavir.9KG424000, Pavir.5KG514800, Pavir.1NG163000, Pavir.2KG008600, Pavir.2NG063700, Pavir.9KG111600,
Pavir.1KG079900, Pavir.2NG414600, Pavir.1KG220200, Pavir.5NG135500, Pavir.2KG109900, Pavir.4KG371700, Pavir.9NG825800, Pavir.9NG258700, Pavir.5KG443500, Pavir.5NG047100, Pavir.7NG265400, Pavir.6KG381200, Pavir.J543400, Pavir.2NG612300, Pavir.4KG080600, Pavir.2NG458500, Pavir.8NG274400, Pavir.9KG430500, Pavir.9KG581100, Pavir.1NG452400, Pavir.8KG344800, Pavir.2KG232600, Pavir.9KG300300, Pavir.1NG217700, Pavir.9NG220000,
Pavir.7KG368800, Pavir.1NG146100, Pavir.4NG087200, Pavir.2KG404900, Pavir.2NG566000, Pavir.7KG182400, Pavir.4KG289200, Pavir.9NG006100, Pavir.2NG088800, Pavir.3KG544600, Pavir.2NG132300, Pavir.2NG629000, Pavir.3NG036400, Pavir.5NG545500, Pavir.5NG055200, Pavir.9NG824200, Pavir.2NG202600, Pavir.5KG066900, Pavir.1KG144900, Pavir.8NG253000, Pavir.5NG356300, Pavir.3KG156400, Pavir.2NG490700, Pavir.3KG107000, Pavir.2NG192600,
Pavir.9NG172200, Pavir.6KG195600, Pavir.6KG049800, Pavir.5KG467600, Pavir.2NG588700, Pavir.1NG354800, Pavir.1NG203700, Pavir.9NG408300, Pavir.5NG324000, Pavir.8KG107000, Pavir.1NG465200, Pavir.8NG249000, Pavir.2KG202900, Pavir.7NG427800, Pavir.9NG280200, Pavir.J546000, Pavir.1KG197800, Pavir.5NG048700, Pavir.1KG064400, Pavir.9KG573500, Pavir.1NG128200, Pavir.7KG286800, Pavir.3KG330700, Pavir.5KG368600, Pavir.9KG306900,
Pavir.9NG262000, Pavir.2NG001400, Pavir.7NG330900, Pavir.3NG263100, Pavir.9KG639900, Pavir.3NG029000, Pavir.5NG599000, Pavir.8KG261300, Pavir.7KG199700, Pavir.J453900, Pavir.4KG339000, Pavir.2NG525400, Pavir.5NG048500, Pavir.2NG285800, Pavir.9NG518600, Pavir.9NG010400, Pavir.5KG254300, Pavir.9NG447500, Pavir.8KG269100, Pavir.9NG529500, Pavir.3NG146300, Pavir.4NG321000, Pavir.1NG146600, Pavir.3NG103000, Pavir.1NG035400,
Pavir.3NG305100, Pavir.5NG599400, Pavir.1NG252800, Pavir.6NG017400, Pavir.7NG223600, Pavir.8KG184400, Pavir.4NG180100, Pavir.3KG394600, Pavir.2KG230100, Pavir.2KG561000, Pavir.7KG385000, Pavir.7KG269700, Pavir.2NG453600, Pavir.1NG367100, Pavir.3NG240900, Pavir.5NG600500, Pavir.1NG505900, Pavir.8NG185100, Pavir.5NG131200, Pavir.3KG432200, Pavir.2KG401400, Pavir.5KG211400, Pavir.2KG240500, Pavir.4KG236200, Pavir.4KG168300,
Pavir.6NG148200, Pavir.4KG278800, Pavir.7KG326900, Pavir.5KG211000, Pavir.2KG532100, Pavir.1KG196000, Pavir.5NG189800, Pavir.6KG055900, Pavir.9NG075600, Pavir.1KG539300, Pavir.6KG078800, Pavir.7NG174400, Pavir.2NG055600, Pavir.5NG490400, Pavir.1NG365400, Pavir.2KG570700, Pavir.6KG265400, Pavir.5KG058300, Pavir.7NG039700, Pavir.J054600, Pavir.3KG534100, Pavir.4KG078600, Pavir.9NG603500, Pavir.2KG498100, Pavir.5NG018300,
Pavir.7KG378500, Pavir.5NG400900, Pavir.8KG202100, Pavir.J300500, Pavir.9KG036300, Pavir.7KG195200, Pavir.J273500, Pavir.2NG601900, Pavir.J156400, Pavir.2NG235300, Pavir.2KG470600, Pavir.7NG005800, Pavir.6NG150200, Pavir.7KG205400, Pavir.5NG478300, Pavir.6KG190900, Pavir.4NG203600, Pavir.5NG385200, Pavir.8NG105800, Pavir.2KG543700, Pavir.9NG515300, Pavir.2KG364400, Pavir.1NG515900, Pavir.2KG357300, Pavir.J288500,
Pavir.1KG156300, Pavir.9NG804600, Pavir.1KG236900, Pavir.3NG319200, Pavir.5NG311700, Pavir.1NG279600, Pavir.J312800, Pavir.3KG250500, Pavir.2KG048100, Pavir.4KG053000, Pavir.1KG280000, Pavir.8KG345800, Pavir.6KG035200, Pavir.2NG183100, Pavir.7KG433600, Pavir.9NG301600, Pavir.J536400, Pavir.2KG414700, Pavir.9NG179500, Pavir.1NG308600, Pavir.9KG481400, Pavir.4KG198900, Pavir.1KG416800, Pavir.2KG081600, Pavir.9KG050900,
Pavir.5KG300300, Pavir.9NG849700, Pavir.5KG074600, Pavir.9KG616200, Pavir.9KG321400, Pavir.7NG226600, Pavir.4KG330300, Pavir.5KG021600, Pavir.7KG246800, Pavir.9KG065700, Pavir.9NG802400, Pavir.3KG078200, Pavir.5KG595400, Pavir.2KG369200, Pavir.5NG607400, Pavir.9KG518000, Pavir.5NG066000, Pavir.6KG296100, Pavir.7KG348800, Pavir.9NG632500, Pavir.5NG031500, Pavir.8KG262500, Pavir.5KG479100, Pavir.2NG447700, Pavir.3KG382700,
Pavir.9KG115600, Pavir.5NG193400, Pavir.6NG148100, Pavir.6NG192200, Pavir.2NG325900, Pavir.3KG064700, Pavir.7KG181900, Pavir.6NG205100, Pavir.6KG054100, Pavir.5KG626300, Pavir.7NG266300, Pavir.9NG193400, Pavir.8KG289800, Pavir.7KG062000, Pavir.3KG098800, Pavir.3NG022100, Pavir.6NG061900, Pavir.J674200, Pavir.6NG194800, Pavir.2NG137200, Pavir.6NG319500, Pavir.3NG246300, Pavir.J593900, Pavir.6NG275400, Pavir.8KG270600,
Pavir.9KG388900, Pavir.2KG420100, Pavir.3KG048600, Pavir.3KG102500, Pavir.1NG251900, Pavir.5KG302000, Pavir.1KG416500, Pavir.2NG622200, Pavir.5NG055100, Pavir.9NG655000, Pavir.9KG249400, Pavir.8KG285600, Pavir.1KG406600, Pavir.6KG212700, Pavir.1NG247000, Pavir.2NG359000, Pavir.1KG543200, Pavir.9NG806600, Pavir.3NG004200, Pavir.3NG097700, Pavir.J744300, Pavir.J388900, Pavir.9NG809100, Pavir.J016600, Pavir.2NG041300,
Pavir.1KG469900, Pavir.1KG541600, Pavir.1NG173700, Pavir.3KG249800, Pavir.6KG302900, Pavir.5KG114500, Pavir.7NG140000, Pavir.9KG072900, Pavir.3KG152300, Pavir.8KG111300, Pavir.2KG155000, Pavir.8NG073400, Pavir.1NG248500, Pavir.9KG224200, Pavir.1KG422400, Pavir.2NG592200, Pavir.3KG330000, Pavir.1NG359500, Pavir.7NG419100, Pavir.5KG131300, Pavir.1NG008800, Pavir.7NG069400, Pavir.2NG548100, Pavir.4NG023900, Pavir.3NG084200,
Pavir.3NG022600, Pavir.5KG283500, Pavir.2NG246900, Pavir.2KG000800, Pavir.4NG216000, Pavir.4NG233100, Pavir.9KG477600, Pavir.1NG442100, Pavir.9KG563300, Pavir.6KG165300, Pavir.2NG582200, Pavir.6KG018600, Pavir.6KG017000, Pavir.4NG015300, Pavir.1KG522300, Pavir.7NG121000, Pavir.1NG164100, Pavir.3KG389800, Pavir.9NG639600, Pavir.7KG175600, Pavir.2KG329600, Pavir.3KG501200, Pavir.3KG108000, Pavir.9KG142100, Pavir.7KG317100,
Pavir.1KG134200, Pavir.3KG095700, Pavir.J606000, Pavir.2NG329300, Pavir.2NG591700, Pavir.9KG448300, Pavir.2KG025900, Pavir.3KG548300, Pavir.5KG467400, Pavir.8NG219800, Pavir.8NG277800, Pavir.4KG256300, Pavir.8NG212400, Pavir.2NG544400, Pavir.9KG558300, Pavir.2NG057000, Pavir.7KG379900, Pavir.1KG129800, Pavir.J375800, Pavir.2NG195600, Pavir.9KG133600, Pavir.J078100, Pavir.2NG213700, Pavir.9KG266100, Pavir.9NG459400,
Pavir.6NG237400, Pavir.9NG743600, Pavir.2NG598100, Pavir.3KG227300, Pavir.5KG561600, Pavir.5NG202800, Pavir.3KG038100, Pavir.5KG549700, Pavir.2NG038400, Pavir.8NG297700, Pavir.3NG281100, Pavir.4KG057600, Pavir.6NG042600, Pavir.3KG276000, Pavir.J453100, Pavir.5NG073300, Pavir.6KG059900, Pavir.8KG060600, Pavir.7KG424100, Pavir.6KG404500, Pavir.4KG134400, Pavir.5KG497400, Pavir.4NG311100, Pavir.9KG400500, Pavir.2KG065900,
Pavir.5KG074300, Pavir.5KG776200, Pavir.1NG533300, Pavir.2NG334900, Pavir.1KG333200, Pavir.5KG676400, Pavir.5KG448400, Pavir.9NG160700, Pavir.3KG444800, Pavir.2NG065400, Pavir.2KG454500, Pavir.9NG258500, Pavir.7KG114900, Pavir.5NG299700, Pavir.4NG259600, Pavir.9NG100700, Pavir.7NG163800, Pavir.9KG438800, Pavir.5KG682100, Pavir.5NG140900, Pavir.5KG470000, Pavir.5KG286100, Pavir.9KG529100, Pavir.3NG111600, Pavir.7NG409300,
Pavir.J078300, Pavir.7KG137700, Pavir.4KG115200, Pavir.3NG022000, Pavir.1KG145000, Pavir.5KG062700, Pavir.1NG240900, Pavir.1KG221700, Pavir.4KG064600, Pavir.1KG100200, Pavir.5KG263300, Pavir.1KG305800, Pavir.7KG333900, Pavir.1KG367700, Pavir.9NG402900, Pavir.4KG391600, Pavir.9NG277200, Pavir.5NG642000, Pavir.5KG307200, Pavir.5KG255300, Pavir.4KG070900, Pavir.3KG235700, Pavir.5KG465100, Pavir.8NG186400, Pavir.6NG224100,
Pavir.6NG369300, Pavir.1NG332900, Pavir.3NG047400, Pavir.2KG546500, Pavir.5KG719000, Pavir.6KG369000, Pavir.1NG551700, Pavir.6NG251200, Pavir.2NG309500, Pavir.9NG199400, Pavir.1NG133500, Pavir.5NG254600, Pavir.5NG543900, Pavir.1KG064500, Pavir.J666200, Pavir.3KG007200, Pavir.2NG272400, Pavir.1KG202700, Pavir.3KG472800, Pavir.9NG819900, Pavir.3KG120500, Pavir.4KG293000, Pavir.8KG063600, Pavir.3NG172000, Pavir.9KG186800,
Pavir.1KG504200, Pavir.1NG528000, Pavir.3KG151500, Pavir.4NG319800, Pavir.6KG070500, Pavir.4KG323800, Pavir.3KG475600, Pavir.8KG090100, Pavir.3KG124300, Pavir.9KG326900, Pavir.8NG044300, Pavir.6KG386500, Pavir.6NG341800, Pavir.5NG601500, Pavir.J718000, Pavir.6NG319600, Pavir.1KG539200, Pavir.9KG257700, Pavir.6KG062800, Pavir.5KG332500, Pavir.1KG198400, Pavir.J682900, Pavir.8KG155400, Pavir.J503500, Pavir.3KG283100,
Pavir.6KG254800, Pavir.9KG222400, Pavir.9KG000200, Pavir.5KG164700, Pavir.5NG473500, Pavir.4NG289400, Pavir.9NG553200, Pavir.9NG104000, Pavir.2KG590300, Pavir.7NG155900, Pavir.1KG325200, Pavir.3NG203000, Pavir.6NG247500, Pavir.5KG139000, Pavir.2NG261000, Pavir.8KG001300, Pavir.7NG413100, Pavir.5NG585300, Pavir.5KG017800, Pavir.7KG213700, Pavir.9NG772800, Pavir.1KG076000, Pavir.9NG352800, Pavir.7KG044300, Pavir.9NG257000,
Pavir.8NG311400, Pavir.7NG278600, Pavir.2KG214700, Pavir.3KG350100, Pavir.5KG167700, Pavir.6NG094000, Pavir.5KG657100, Pavir.9NG293800, Pavir.J672100, Pavir.6NG347100, Pavir.8KG019800, Pavir.1NG224600, Pavir.7KG316700, Pavir.7NG082500, Pavir.9KG252800, Pavir.3KG124200, Pavir.9KG332600, Pavir.1KG494000, Pavir.4KG274500, Pavir.6KG171000, Pavir.4KG385000, Pavir.2NG036700, Pavir.1NG110800, Pavir.2NG543100, Pavir.5NG178100,
Pavir.5KG030800, Pavir.J722600, Pavir.1NG557300, Pavir.J037500, Pavir.9NG640600, Pavir.8NG090200, Pavir.3NG097000, Pavir.1KG038600, Pavir.5KG407000, Pavir.9NG638300, Pavir.9NG212900, Pavir.7KG019800, Pavir.5NG508400, Pavir.5KG728900, Pavir.7KG207700, Pavir.4KG090600, Pavir.6NG134300, Pavir.9KG450600, Pavir.4KG270100, Pavir.8KG165000, Pavir.1NG090900, Pavir.9NG663700, Pavir.4KG066200, Pavir.9NG130200, Pavir.6KG368100,
Pavir.3NG084300, Pavir.6KG320700, Pavir.9KG625300, Pavir.6NG353200, Pavir.5NG432300, Pavir.4KG218600, Pavir.1NG099300, Pavir.J447800, Pavir.4NG033900, Pavir.3NG144800, Pavir.5KG616900, Pavir.2NG353700, Pavir.7KG165700, Pavir.9KG234200, Pavir.5NG084700, Pavir.1KG257500, Pavir.5KG180800, Pavir.J116500, Pavir.8NG178000, Pavir.5NG347700, Pavir.3NG172700, Pavir.1KG314200, Pavir.9KG396300, Pavir.J379400, Pavir.9KG629500,
Pavir.1KG043300, Pavir.9NG660900, Pavir.6NG162000, Pavir.2NG044900, Pavir.1NG506000, Pavir.1KG368800, Pavir.6NG177000, Pavir.1NG329500, Pavir.1KG075900, Pavir.3KG552600, Pavir.7NG425800, Pavir.3NG260100, Pavir.7NG367900, Pavir.2NG082900, Pavir.2KG373300, Pavir.5NG525900, Pavir.7KG352900, Pavir.3KG031000, Pavir.3KG499100, Pavir.3KG289800, Pavir.8KG062100, Pavir.9KG130400, Pavir.4KG001500, Pavir.5NG301500, Pavir.J193900,
Pavir.2KG000500, Pavir.2KG245300, Pavir.4NG214100, Pavir.6KG063600, Pavir.5KG022000, Pavir.2NG439600, Pavir.8NG136200, Pavir.1NG512700, Pavir.8KG012300, Pavir.1NG215400, Pavir.5KG240800, Pavir.9KG150800, Pavir.5KG464600, Pavir.2NG021800, Pavir.1NG003100, Pavir.3KG424600, Pavir.4KG327600, Pavir.7NG037800, Pavir.7KG116000, Pavir.7KG195600, Pavir.1KG146600, Pavir.2KG425300, Pavir.3KG185700, Pavir.J624800, Pavir.2KG547400,
Pavir.9NG795600, Pavir.7NG041200, Pavir.9NG008000, Pavir.4KG250500, Pavir.9NG442000, Pavir.9KG583900, Pavir.J089400, Pavir.8NG143600, Pavir.3KG481200, Pavir.1NG291900, Pavir.9NG665300, Pavir.1NG417600, Pavir.4KG321500, Pavir.6KG055400, Pavir.6KG092000, Pavir.2KG338000, Pavir.1KG343800, Pavir.5NG537700, Pavir.3KG419800, Pavir.5KG688600, Pavir.3NG226300, Pavir.2KG067000, Pavir.J272700, Pavir.2KG325700, Pavir.5NG007600,
Pavir.2NG102200, Pavir.1KG348000, Pavir.3KG090400, Pavir.1KG529700, Pavir.8KG384800, Pavir.9NG734900, Pavir.J755700, Pavir.3NG289800, Pavir.5NG157900, Pavir.9NG730400, Pavir.5KG698200, Pavir.7NG370100, Pavir.2KG363800, Pavir.8NG082600, Pavir.5KG484700, Pavir.1KG018500, Pavir.3KG004000, Pavir.7KG160800, Pavir.2KG152900, Pavir.2KG504900, Pavir.6NG154500, Pavir.6KG234600, Pavir.5KG265500, Pavir.8NG003700, Pavir.7NG354100,
Pavir.6KG181100, Pavir.1NG241700, Pavir.7KG101700, Pavir.2NG281300, Pavir.4KG279500, Pavir.6NG347500, Pavir.9NG845100, Pavir.7NG124500, Pavir.6KG392100, Pavir.6KG417600, Pavir.1NG085800, Pavir.7KG382900, Pavir.8NG121400, Pavir.J742200, Pavir.9KG587700, Pavir.J456800, Pavir.7KG433400, Pavir.9NG006200, Pavir.8KG383400, Pavir.1KG236800, Pavir.7KG038500, Pavir.9KG553500, Pavir.5NG175900, Pavir.9KG452500, Pavir.4NG269800,
Pavir.9KG101600, Pavir.5NG599100, Pavir.J660500, Pavir.7KG065100, Pavir.J657100, Pavir.5NG398000, Pavir.5KG550300, Pavir.J377600, Pavir.4NG273400, Pavir.9NG272700, Pavir.6NG226600, Pavir.5NG357900, Pavir.3KG372900, Pavir.4KG297300, Pavir.1KG503500, Pavir.9NG169600, Pavir.9NG436700, Pavir.2NG089400, Pavir.6KG047200, Pavir.3KG464000, Pavir.3KG324000, Pavir.6KG280200, Pavir.5KG305600, Pavir.1NG401000, Pavir.9KG224600,
Pavir.1KG160900, Pavir.3KG313900, Pavir.6KG021600, Pavir.1KG061000, Pavir.5KG407100, Pavir.9NG207500, Pavir.4NG139200, Pavir.1NG383900, Pavir.6KG370300, Pavir.9KG377400, Pavir.1KG376800, Pavir.1NG106600, Pavir.2KG317500, Pavir.6KG043200, Pavir.7NG161500, Pavir.1NG211400, Pavir.2NG622100, Pavir.5KG748700, Pavir.2KG401900, Pavir.2KG480800, Pavir.6NG273700, Pavir.1NG193300, Pavir.5NG050100, Pavir.7NG435400, Pavir.9KG170600,
Pavir.5NG325600, Pavir.1KG539900, Pavir.9NG014500, Pavir.2NG330400, Pavir.9KG648500, Pavir.9KG312800, Pavir.9KG621500, Pavir.3NG122300, Pavir.8KG035300, Pavir.5NG095400, Pavir.7KG079000, Pavir.5KG237800, Pavir.1KG248000, Pavir.6NG064900, Pavir.6KG140200, Pavir.5NG069400, Pavir.1NG146700, Pavir.4KG390900, Pavir.3KG107700, Pavir.2KG502800, Pavir.9KG582800, Pavir.9NG416600, Pavir.3KG478200, Pavir.9KG619500, Pavir.2NG449700,
Pavir.3KG447100, Pavir.5KG141200, Pavir.6NG212700, Pavir.9NG363900, Pavir.J172300, Pavir.1NG149300, Pavir.2KG073900, Pavir.4NG268500, Pavir.8KG192300, Pavir.4KG161600, Pavir.8KG203500, Pavir.3NG114600, Pavir.5KG050900, Pavir.2NG263800, Pavir.1NG126400, Pavir.5KG196500, Pavir.9NG606600, Pavir.5KG569800, Pavir.5KG312700, Pavir.J244200, Pavir.5KG259100, Pavir.2NG169900, Pavir.9NG174600, Pavir.8KG281200, Pavir.3KG186500,
Pavir.7NG121600, Pavir.5KG233900, Pavir.9KG266600, Pavir.7KG169000, Pavir.5KG687300, Pavir.1NG430300, Pavir.9NG423100, Pavir.3KG006000, Pavir.6NG310300, Pavir.4KG120800, Pavir.6NG180700, Pavir.7KG038200, Pavir.1NG561600, Pavir.3KG379000, Pavir.4KG041200, Pavir.J243000, Pavir.3KG265800, Pavir.5KG708400, Pavir.6NG354600, Pavir.4KG279600, Pavir.1NG107000, Pavir.8NG137500, Pavir.1KG521200, Pavir.3NG091000, Pavir.9KG137500,
Pavir.7NG368000, Pavir.J421600, Pavir.9NG406100, Pavir.6NG318800, Pavir.9NG630000, Pavir.1NG424800, Pavir.1NG173000, Pavir.5NG155500, Pavir.2NG342000, Pavir.9KG369600, Pavir.8NG003800, Pavir.J154900, Pavir.1NG262900, Pavir.2NG426300, Pavir.8KG287500, Pavir.5NG457800, Pavir.3NG289000, Pavir.5KG053000, Pavir.5NG280500, Pavir.8KG120500, Pavir.5KG093700, Pavir.2KG544400, Pavir.5NG033100, Pavir.2NG025700, Pavir.7KG342300,
Pavir.2KG228400, Pavir.2NG155800, Pavir.7KG108300, Pavir.4KG112300, Pavir.J623000, Pavir.2NG202900, Pavir.6KG293800, Pavir.5NG194900, Pavir.3KG066100, Pavir.2NG226700, Pavir.3KG457900, Pavir.1KG369400, Pavir.9KG581200, Pavir.5KG566400, Pavir.9NG492100, Pavir.5KG724600, Pavir.7KG149400, Pavir.2KG426900, Pavir.9NG772700, Pavir.1KG364000, Pavir.1KG360400, Pavir.4NG022400, Pavir.1KG120800, Pavir.4KG340100, Pavir.2NG361300,
Pavir.1NG053600, Pavir.6KG309800, Pavir.2KG118200, Pavir.2NG583500, Pavir.9NG700400, Pavir.9NG341000, Pavir.7NG163500, Pavir.3KG255300, Pavir.4NG069500, Pavir.1KG338200, Pavir.9KG407500, Pavir.1NG216800, Pavir.J564100, Pavir.9KG453600, Pavir.2KG247900, Pavir.J302600, Pavir.3KG549200, Pavir.9NG516300, Pavir.1KG531600, Pavir.2NG249200, Pavir.J369100, Pavir.5KG052300, Pavir.9NG084300, Pavir.6NG358600, Pavir.9KG385000,
Pavir.4KG158900, Pavir.J669500, Pavir.6KG227000, Pavir.1NG395200, Pavir.1NG049300, Pavir.7NG121100, Pavir.4NG192400, Pavir.7NG318000, Pavir.2NG416700, Pavir.6KG138300, Pavir.3NG048000, Pavir.7NG220800, Pavir.3KG405900, Pavir.4KG133400, Pavir.2KG512400, Pavir.2NG580700, Pavir.J523300, Pavir.3KG116700, Pavir.1KG549500, Pavir.3NG229000, Pavir.1KG427300, Pavir.9NG628500, Pavir.3NG307800, Pavir.2KG104000, Pavir.J163200
